Organism: Asparagus officinalis
Source: MapMan bin assignment (PLAZA 5.0)

Cytosolic (3):
evm.TU.AsparagusV1_01.987.V1.1, evm.TU.AsparagusV1_06.1529.V1.1, evm.TU.AsparagusV1_08.2858.V1.1

Plastidial (1):
evm.TU.AsparagusV1_07.876.V1.1

MapMan bin: Nutrient uptake > nitrogen assimilation > ammonium assimilation > glutamine synthetase activities
Identifier: 25.1.4.1
Parent bin: Nutrient uptake > nitrogen assimilation > ammonium assimilation
Child terms with annotated genes: Nutrient uptake > nitrogen assimilation > ammonium assimilation > glutamine synthetase activities > cytosolic glutamine synthetase (GLN1) (3); Nutrient uptake > nitrogen assimilation > ammonium assimilation > glutamine synthetase activities > plastidial glutamine synthetase (GLN2) (1)
